Nitrogen metabolism in unclassified Clostridiales 5 (metagenomic species pangenome msp_0536)
Subsystem of Gut microbiome atlas model msp_0536, a genome-scale metabolic model of unclassified Clostridiales 5 (metagenomic species pangenome msp_0536). It holds 6 reactions.
The model file names no subsystems; reactions are grouped by the subsystem or pathway that their identifiers have in BiGG, VMH, KEGG or MetaCyc, so a group may be only a fragment of its pathway.

- H+ + H2CO3 <-> H2O + CO2 in the cytosol. Carbonic acid hydro-lyase (EC 4.2.1.1), no gene assigned.
- NADH + 2 H+ + Hydroxylamine -> H2O + NAD + NH3 in the cytosol. Ammonia:(acceptor) oxidoreductase (EC 1.7.1.10, 1.7.99.1), no gene assigned.
- 2 H2O + R-CN <-> NH3 + Carboxylic acid in the cytosol. Nitrile aminohydrolase (EC 3.5.5.1, 3.5.5.2, 3.5.5.5, 3.5.5.7), no gene assigned.
- ADP + Carbamoylphosphate -> ATP + H+ + Carbamate in the cytosol. ATP:carbamate phosphotransferase (EC 2.7.2.2), no gene assigned.
- 2 H+ + Nitrite + Cytochrome c2+ -> H2O + Cytochrome c3+ + NO in the cytosol. Ferrocytochrome-c:oxygen oxidoreductase (EC 1.7.2.1), no gene assigned.
- 2 H2O + NH3 + 6 Cytochrome c3+ -> 8 H+ + Nitrite + 6 Cytochrome c2+ in the cytosol. ammonia:ferricytochrome-c oxidoreductase (EC 1.7.2.2), no gene assigned.